Phosphatidylglycerol biosynthesis in Thermochaetoides thermophila DSM 1495

Class: Phospholipid metabolism. Proteins placed by automatic annotation (unreviewed entries).

Sub-pathway: phosphatidylglycerol from CDP-diacylglycerol
Step 1 of 2: CDP-diacylglycerol--glycerol-3-phosphate 1-phosphatidyltransferase (EC 2.7.8.5). Genes: CTHT_0027700 (G0S776)
  a CDP-1,2-diacyl-sn-glycerol + sn-glycerol 3-phosphate = a 1,2-diacyl-sn-glycero-3-phospho-(1'-sn-glycero-3'-phosphate) + CMP + H(+) [RHEA:12593]
